Organism: Pseudovibrio exalbescens. Proteins placed by automatic annotation (unreviewed entries).

Other members. Genes: A3843_06000 (A0A1U7JJC7)

Pathway: UDP-alpha-D-xylose biosynthesis (nucleotide-sugar biosynthesis) in Pseudovibrio exalbescens.
